L-serine biosynthesis in Kinneretia aquatilis

Class: Amino-acid biosynthesis. Proteins placed by automatic annotation (unreviewed entries).

Sub-pathway: L-serine from 3-phospho-D-glycerate
Step 2 of 3: phosphoserine transaminase (EC 2.6.1.52). Genes: serC (C1O66_22465, A0A2N8KSQ4)
  O-phospho-L-serine + 2-oxoglutarate = 3-phosphooxypyruvate + L-glutamate [RHEA:14329]
  4-(phosphooxy)-L-threonine + 2-oxoglutarate = (R)-3-hydroxy-2-oxo-4-phosphooxybutanoate + L-glutamate [RHEA:16573]
Step 3 of 3: phosphoserine phosphatase (EC 3.1.3.3). Genes: serB (C1O66_07050, A0A2N8KV36)
  O-phospho-D-serine + H2O = D-serine + phosphate [RHEA:24873]
  O-phospho-L-serine + H2O = L-serine + phosphate [RHEA:21208]
